Secondary metabolism > terpenoids > terpenoid synthesis > triterpenoid synthase
Arabidopsis thaliana, MapMan bin assignment (Mercator4 X4, Ensembl Plants 39)

Identifier: 9.1.3.2
Parent bin: Secondary metabolism > terpenoids > terpenoid synthesis

Genes assigned to this bin (14):
CAMS1 LUP1 PEN3 THAS1 LAS1 BARS1 BAS MRN1 LUP2 AT1G78500 AT3G29255 LUP5 PEN1 CAS1
